Organism: Zostera marina
Source: MapMan bin assignment (PLAZA 5.0)

Subgroup 1 (2):
Zosma05g07840 Zosma01g20090

Subgroup 2 (2):
Zosma01g26570, Zosma01g10860

Subgroup 3 (3):
Zosma01g02410 Zosma03g26110 Zosma05g23870

Subgroup 4 (2):
Zosma02g23610 Zosma03g18670

MapMan bin: Lipid metabolism > lipid degradation > phospholipase activities > phospholipase D activities
Identifier: 5.7.2.4
Parent bin: Lipid metabolism > lipid degradation > phospholipase activities
Child terms with annotated genes: Lipid metabolism > lipid degradation > phospholipase activities > phospholipase D activities > phospholipase D (PLD-alpha) (2); Lipid metabolism > lipid degradation > phospholipase activities > phospholipase D activities > phospholipase D (PLD-beta/gamma) (2); Lipid metabolism > lipid degradation > phospholipase activities > phospholipase D activities > phospholipase D (PLD-delta) (3); Lipid metabolism > lipid degradation > phospholipase activities > phospholipase D activities > phospholipase D (PLD-zeta) (2)
